Cell wall organisation > cellulose > cellulose synthase complex (CSC) > CSC trafficking
Ceratophyllum demersum, MapMan bin assignment (PLAZA 5.0)

Identifier: 21.1.1.3
Parent bin: Cell wall organisation > cellulose > cellulose synthase complex (CSC)
Child terms with annotated genes: Cell wall organisation > cellulose > cellulose synthase complex (CSC) > CSC trafficking > regulatory protein (SHOU4) (5); Cell wall organisation > cellulose > cellulose synthase complex (CSC) > CSC trafficking > regulatory protein (PATROL1) (1)

Cell wall organisation > cellulose > cellulose synthase complex (CSC) > CSC trafficking > regulatory protein (SHOU4) (5):
- CDE02G3518
- CDE04G2958
- CDE05G0538
- CDE05G1258
- CDE07G1028

Cell wall organisation > cellulose > cellulose synthase complex (CSC) > CSC trafficking > regulatory protein (PATROL1) (1):
- CDE09G0864
